Organism: Buttiauxella izardii. Proteins placed by automatic annotation (unreviewed entries).

Sub-pathway: 5-phospho-alpha-D-ribose 1-diphosphate from D-ribose 5-phosphate (route I)
Step 1 of 1: ribose-phosphate diphosphokinase (EC 2.7.6.1). Genes: prs (D6029_04625, A0A3A5JY57)
  D-ribose 5-phosphate + ATP = 5-phospho-alpha-D-ribose 1-diphosphate + AMP + H(+) [RHEA:15609]

Sub-pathway: 5-phospho-alpha-D-ribose 1-diphosphate from D-ribose 5-phosphate (route II)
Step 3 of 3: ribose 1,5-bisphosphate phosphokinase (EC 2.7.4.23). Genes: phnN (D6029_10370, A0A3A5JXP0)
  alpha-D-ribose 1,5-bisphosphate + ATP = 5-phospho-alpha-D-ribose 1-diphosphate + ADP [RHEA:20109]

Not placed at a step:
Member: phosphopentomutase (EC 5.4.2.7). Genes: deoB (D6029_10860, A0A3A5JQB4)
  2-deoxy-alpha-D-ribose 1-phosphate = 2-deoxy-D-ribose 5-phosphate [RHEA:27658]
  alpha-D-ribose 1-phosphate = D-ribose 5-phosphate [RHEA:18793]

Pathway: 5-phospho-alpha-D-ribose 1-diphosphate biosynthesis (metabolic intermediate biosynthesis) in Buttiauxella izardii.
